Organism: Vibrio tapetis subsp. tapetis. Proteins placed by automatic annotation (unreviewed entries).

Sub-pathway: D-glyceraldehyde 3-phosphate and acetaldehyde from 2-deoxy-alpha-D-ribose 1-phosphate
Step 2 of 2: deoxyribose-phosphate aldolase (EC 4.1.2.4). Genes: deoC (VTAP4600_A1561, A0A2N8ZCB7)
  2-deoxy-D-ribose 5-phosphate = D-glyceraldehyde 3-phosphate + acetaldehyde [RHEA:12821]

Pathway: 2-deoxy-D-ribose 1-phosphate degradation (carbohydrate degradation) in Vibrio tapetis subsp. tapetis.
